L-phenylalanine degradation in Aureobasidium melanogenum CBS 110374

Class: Amino-acid degradation. Proteins placed by automatic annotation (unreviewed entries).

Sub-pathway: acetoacetate and fumarate from L-phenylalanine
Step 6 of 6: fumarylacetoacetase (EC 3.7.1.2). Genes: M437DRAFT_59091 (A0A074VCR0), M437DRAFT_38393 (A0A074WYD8)
  4-fumarylacetoacetate + H2O = acetoacetate + fumarate + H(+) [RHEA:10244]

Not placed at a step:
Other members. Genes: M437DRAFT_87767 (A0A074VGA7), M437DRAFT_85297 (A0A074VM98), M437DRAFT_75272 (A0A074VU06), M437DRAFT_69847 (A0A074W7E8)
